A KEGG organism pathway
Organism: Trinickia violacea (Prokaryotes > Bacteria > Betaproteobacteria > Trinickia)
The steps and any description are KEGG's general ones. This genome's genes are matched to them by orthology.
Only part of this genome's gene assignments is listed here.

[Reaction sequence 1 (genes listed for only part of it)]
Step 1: D-Glyceraldehyde 3-phosphate + Pyruvate <=> 1-Deoxy-D-xylulose 5-phosphate. Reaction R05636.
Step 2: 1-Deoxy-D-xylulose 5-phosphate => 2-C-Methyl-D-erythritol 4-phosphate. Reaction R05688.
Step 3: 2-C-Methyl-D-erythritol 4-phosphate => 4-(Cytidine 5'-diphospho)-2-C-methyl-D-erythritol. Reaction R05633.
Step 4: 4-(Cytidine 5'-diphospho)-2-C-methyl-D-erythritol => 2-Phospho-4-(cytidine 5'-diphospho)-2-C-methyl-D-erythritol. 4-(Cytidine 5'-diphospho)-2-C-methyl-D-erythritol + ATP <=> 2-Phospho-4-(cytidine 5'-diphospho)-2-C-methyl-D-erythritol + ADP (R05634, EC 2.7.1.148). Catalysed by 4-diphosphocytidyl-2-C-methyl-D-erythritol kinase: ispE (FAZ95_02405).
Step 5: 2-Phospho-4-(cytidine 5'-diphospho)-2-C-methyl-D-erythritol => 2-C-Methyl-D-erythritol 2,4-cyclodiphosphate. 2-Phospho-4-(cytidine 5'-diphospho)-2-C-methyl-D-erythritol <=> 2-C-Methyl-D-erythritol 2,4-cyclodiphosphate + CMP (R05637, EC 4.6.1.12). Catalysed by 2-C-methyl-D-erythritol 2,4-cyclodiphosphate synthase: FAZ95_11400.
Step 6: 2-C-Methyl-D-erythritol 2,4-cyclodiphosphate => 1-Hydroxy-2-methyl-2-butenyl 4-diphosphate. 2-C-Methyl-D-erythritol 2,4-cyclodiphosphate + 2 Reduced ferredoxin <=> 1-Hydroxy-2-methyl-2-butenyl 4-diphosphate + H2O + 2 Oxidized ferredoxin (R08689, EC 1.17.7.1). Catalysed by (E)-4-hydroxy-3-methylbut-2-enyl-diphosphate synthase: ispG (FAZ95_09965). Alternatively: 1-Hydroxy-2-methyl-2-butenyl 4-diphosphate + H2O + Oxidized flavodoxin <=> 2-C-Methyl-D-erythritol 2,4-cyclodiphosphate + Reduced flavodoxin (R10859, EC 1.17.7.3). Catalysed by (E)-4-hydroxy-3-methylbut-2-enyl-diphosphate synthase: ispG.
Step 7: 1-Hydroxy-2-methyl-2-butenyl 4-diphosphate => Isopentenyl diphosphate. 1-Hydroxy-2-methyl-2-butenyl 4-diphosphate + 2 Reduced ferredoxin + 2 H+ <=> Isopentenyl diphosphate + 2 Oxidized ferredoxin + H2O (R05884, EC 1.17.7.4). Catalysed by 4-hydroxy-3-methylbut-2-en-1-yl diphosphate reductase: ispH (FAZ95_04460), ispH (FAZ95_23880).
Step 8: Isopentenyl diphosphate <=> Dimethylallyl diphosphate. Reaction R01123.

[Further reactions]
* Acetyl-CoA <=> Acetoacetyl-CoA. 2 Acetyl-CoA <=> CoA + Acetoacetyl-CoA (R00238, EC 2.3.1.9). Catalysed by acetyl-CoA C-acetyltransferase: FAZ95_01745, FAZ95_10080, FAZ95_10110, FAZ95_10170, FAZ95_11220, FAZ95_12600, FAZ95_14900, FAZ95_15125, FAZ95_16985, FAZ95_29270.
* trans-Anhydromevalonate 5-phosphate => Isopentenyl phosphate. trans-Anhydromevalonate 5-phosphate <=> Isopentenyl phosphate + CO2 (R12895, EC 4.1.1.126). Catalysed by flavin prenyltransferase: FAZ95_19570.
* 1-Hydroxy-2-methyl-2-butenyl 4-diphosphate => Dimethylallyl diphosphate. Dimethylallyl diphosphate + 2 Oxidized ferredoxin + H2O <=> 1-Hydroxy-2-methyl-2-butenyl 4-diphosphate + 2 Reduced ferredoxin + 2 H+ (R08210, EC 1.17.7.4). Catalysed by 4-hydroxy-3-methylbut-2-en-1-yl diphosphate reductase: ispH.
* trans,trans-Farnesyl diphosphate => di-trans,poly-cis-Undecaprenyl diphosphate. trans,trans-Farnesyl diphosphate + 8 Isopentenyl diphosphate <=> di-trans,poly-cis-Undecaprenyl diphosphate + 8 Diphosphate (R06447, EC 2.5.1.31). Catalysed by undecaprenyl diphosphate synthase: FAZ95_09120.
* trans,trans-Farnesyl diphosphate => all-trans-Octaprenyl diphosphate. trans,trans-Farnesyl diphosphate + 5 Isopentenyl diphosphate <=> all-trans-Octaprenyl diphosphate + 5 Diphosphate (R09248, EC 2.5.1.90). Catalysed by octaprenyl-diphosphate synthase: FAZ95_19190.

Name of this pathway: Terpenoid backbone biosynthesis - Trinickia violacea
KEGG pathway tvl00900
Class: Metabolism > Metabolism of terpenoids and polyketides
